A KEGG organism pathway
Organism: Bacteriovorax stolpii (Prokaryotes > Bacteria > Bdellovibrionota > Bacteriovorax)
Derived from the reference map by orthology, which does not show that the pathway is active here.

## Reaction sequence 1 (genes listed for only part of it)
1) 3-Phospho-D-glycerate => 3-Phosphonooxypyruvate. Reaction R01513. No gene is listed for this step.
2) 3-Phosphonooxypyruvate => O-Phospho-L-serine. O-Phospho-L-serine + 2-Oxoglutarate <=> 3-Phosphonooxypyruvate + L-Glutamate (R04173, EC 2.6.1.52). Catalysed by phosphoserine aminotransferase: C0V70_07655.
3) O-Phospho-L-serine => L-Serine. O-Phospho-L-serine + H2O <=> L-Serine + Orthophosphate (R00582, EC 3.1.3.3). Catalysed by phosphoserine phosphatase: serB (C0V70_10190).

## Reaction sequence 2 (genes listed for only part of it)
1) D-Ribulose 5-phosphate + Formaldehyde => D-arabino-Hex-3-ulose 6-phosphate. Reaction R05338. No gene is listed for this step.
2) D-arabino-Hex-3-ulose 6-phosphate => D-Fructose 6-phosphate. Reaction R05339. No gene is listed for this step.
3) D-Fructose 6-phosphate => D-Fructose 1,6-bisphosphate. ATP + D-Fructose 6-phosphate <=> ADP + D-Fructose 1,6-bisphosphate (R00756, EC 2.7.1.11). Catalysed by 6-phosphofructokinase 1: pfkA (C0V70_16410).
4) D-Fructose 1,6-bisphosphate <=> D-Glyceraldehyde 3-phosphate. D-Fructose 1,6-bisphosphate <=> Glycerone phosphate + D-Glyceraldehyde 3-phosphate (R01068, EC 4.1.2.13). Catalysed by fructose-bisphosphate aldolase, class II: C0V70_07365.

## Further reactions
* Glycine => L-Serine. 5,10-Methylenetetrahydrofolate + Glycine + H2O <=> Tetrahydrofolate + L-Serine (R00945, EC 2.1.2.1). Catalysed by glycine hydroxymethyltransferase: glyA (C0V70_14780).
* 2-Phospho-D-glycerate <=> Phosphoenolpyruvate. 2-Phospho-D-glycerate <=> Phosphoenolpyruvate + H2O (R00658, EC 4.2.1.11). Catalysed by enolase 1/2/3: C0V70_10335.
* Oxaloacetate => (S)-Malate. (S)-Malate + NAD+ <=> Oxaloacetate + NADH + H+ (R00342, EC 1.1.1.37). Catalysed by malate dehydrogenase: C0V70_08480.
* Acetate <=> Acetyl-CoA. ATP + Acetate + CoA <=> AMP + Diphosphate + Acetyl-CoA (R00235, EC 6.2.1.1). Catalysed by acetyl-CoA synthetase: acs (C0V70_08160).
* (2R)-3-Sulfolactate => 3-Sulfopyruvate. (2R)-3-Sulfolactate + NAD+ <=> 3-Sulfopyruvate + NADH + H+ (R07136, EC 1.1.1.37). Catalysed by malate dehydrogenase: C0V70_08480.
* L-Serine => 5,10-Methylenetetrahydromethanopterin. L-Serine + 5,6,7,8-Tetrahydromethanopterin <=> 5,10-Methylenetetrahydromethanopterin + Glycine + H2O (R09099, EC 2.1.2.1). Catalysed by glycine hydroxymethyltransferase: glyA.
* 2-Phospho-D-glycerate <=> 3-Phospho-D-glycerate (R01518, EC 5.4.2.12). Catalysed by 2,3-bisphosphoglycerate-independent phosphoglycerate mutase: C0V70_16405.
* S-(Hydroxymethyl)glutathione => S-Formylglutathione. S-(Hydroxymethyl)glutathione + NAD+ <=> S-Formylglutathione + NADH + H+ (R06983, EC 1.1.1.284). Catalysed by S-(hydroxymethyl)glutathione dehydrogenase / alcohol dehydrogenase: C0V70_06320.
* S-Formylglutathione => Formate. S-Formylglutathione + H2O <=> Formate + Glutathione (R00527, EC 3.1.2.12). Catalysed by S-formylglutathione hydrolase: fghA (C0V70_06325).

This pathway is Methane metabolism - Bacteriovorax stolpii.
KEGG pathway bsto00680
Class: Metabolism > Energy metabolism
